Organism: Maribellus comscasis. Proteins placed by automatic annotation (unreviewed entries).

Member: glutathione gamma-glutamate hydrolase (EC 3.4.19.13); gamma-glutamyltransferase (EC 2.3.2.2). Genes: ggt (GM418_02180, A0A6I6JJP9)
  an S-substituted glutathione + H2O = an S-substituted L-cysteinylglycine + L-glutamate [RHEA:59468]
  glutathione + H2O = L-cysteinylglycine + L-glutamate [RHEA:28807]
  an N-terminal (5-L-glutamyl)-[peptide] + an alpha-amino acid = 5-L-glutamyl amino acid + an N-terminal L-alpha-aminoacyl-[peptide] [RHEA:23904]

Pathway: glutathione metabolism (sulfur metabolism) in Maribellus comscasis.
